GDP-L-fucose biosynthesis via de novo pathway in Paramagnetospirillum magneticum AMB-1

Class: Nucleotide-sugar biosynthesis. Proteins placed by automatic annotation (unreviewed entries).

Sub-pathway: GDP-L-fucose from GDP-alpha-D-mannose
Step 2 of 2: GDP-L-fucose synthase (EC 1.1.1.271). Genes: fcl (amb0799, Q2W972), fcl (amb0161, Q2WB10)
  GDP-beta-L-fucose + NADP(+) = GDP-4-dehydro-alpha-D-rhamnose + NADPH + H(+) [RHEA:18885]
